Small cell lung cancer
Organism: Gallus gallus. WikiPathways WP4658.
This pathway was inferred from Homo sapiens pathway WP4658.gpml (WP4658_r142502) with a 82.0% conversion rate.
Classified as: lung cancer; signaling pathway; lung small cell carcinoma; cancer; cancer pathway; small cell lung carcinoma pathway

Small cell lung carcinoma (SCLC) is a highly malignant cancer of the lung.

Genes altered in small cell lung carcinoma:
1. TP53 is mutated in 70-90% of SCLCs. 
2. RB1 is inactivated in most SCLCs. 
3. PTEN is mutated in 2-10% of SCLCs. 
4. MYC amplifications and amplification of MYC family members is found in 30% of SCLCs. 
5. FHIT protein expression is lost due to loss of heterozygocity (LOH) on chromosome arm 3p found in more than 80% of SCLCs. 

This description was adapted from Wikipedia. 
Phosphorylation sites were added based on information from [PhosphoSitePlus (R)](https://www.phosphosite.org].

How the pathway is wired:
- Neuroendochrine endothelial cells leads to Primary small cell carcinoma
- Primary small cell carcinoma leads to Metastatic cell carcinoma
- (LAMA1, COL4A4, LAMA2, LAMA5, LAMB1, LAMC3, LAMB2, LAMA3, COL4A2, LAMA4, LAMB3, COL4A5, COL4A6, LAMC1, FN1, LAMC2, COL4A1, COL4A3, LAMB4) binds (ITGB1, ITGA6, ITGA2, ITGA2B, ITGA3, ITGAV)
- (ITGB1, ITGA6, ITGA2, ITGA2B, ITGA3, ITGAV) leads to PTK2
- PTK2 leads to PIK3R1:PIK3R3:PIK3R2:PIK3CA:PIK3CB:PIK3CD complex
- PIK3R1:PIK3R3:PIK3R2:PIK3CA:PIK3CB:PIK3CD complex leads to PIP3
- PIP3 leads to AKT2:AKT1:AKT3 complex
- AKT2:AKT1:AKT3 complex leads to IKBKG:IKBKB {P at Ser181}:CHUK complex
- FHIT leads to CASP8 (PMID 17328863)
- CASP8 leads to BID
- BID leads to CYCS [mitochondria]
- CYCS [mitochondria] leads to CYCS (catalysed by BAX [mitochondria]; dashed line)
- (Venetoclax, Oblimersen, Obatoclax) inhibits BCL2 {+}
- BCL2 {+} inhibits BAX [mitochondria]
- CYCS:APAF1 complex leads to CASP9
- CASP9 leads to CASP3
- CASP3 leads to Inhibition of apoptosis (dashed line)
- PTEN inhibits PIP3
- Rimiducid leads to CASP9
- NFKB1:RELA:NFKBIA:NFKBIB complex leads to (NFKBIA {P at Ser36, P at Ser32}, NFKBIB) + NFKB1:RELA complex (catalysed by IKBKG:IKBKB {P at Ser181}:CHUK complex)
- (NFKBIA {P at Ser36, P at Ser32}, NFKBIB) leads to [Ubiquitin-mediated proteolysis] (dashed line)
- Retinoic acid binds RXRA:RARB:RXRB:RXRG complex
- RXRA:RARB:RXRB:RXRG complex is converted to Interrupted control of cell growth, leading to tumor progression [nucleus] (dashed line)
- MYC {+}:MAX complex inhibits ZBTB17 [nucleus]
- MYC {+}:MAX complex -> CCND1 [nucleus] (transcription/translation)
- MYC {+}:MAX complex -> (CKS1B, CKS2) (transcription/translation)
- ZBTB17 [nucleus] -> p15 INK4B [nucleus] (transcription/translation)
- p15 INK4B [nucleus] inhibits CDK6:CDK4:CCND1 complex
- CDK6:CDK4:CCND1 complex leads to RB1 {P at Ser249} [nucleus] (dashed line)
- RB1 {P at Ser249} [nucleus] -- E2F1:E2F2:E2F3 complex
- E2F1:E2F2:E2F3 complex leads to G1/S progression [nucleus] (dashed line)
- (CKS1B, CKS2) leads to SKP1 [nucleus]
- SKP1 [nucleus] inhibits CDKN1C:CDKN1B complex
- CDKN1C:CDKN1B complex inhibits CDK2 [nucleus]
- NFKB1:RELA complex -> (BIRC3, BIRC7, BIRC8, BCL2L1, TRAF2, TRAF3, TRAF4, TRAF5, TRAF6, TRAF1) (transcription/translation)
- NFKB1:RELA complex -> (PTGS2, NOS2) (transcription/translation)
- NFKB1:RELA complex -> CCND1 [nucleus] (transcription/translation)
- (BIRC3, BIRC7, BIRC8, BCL2L1, TRAF2, TRAF3, TRAF4, TRAF5, TRAF6, TRAF1) leads to Resistance to apoptotic signals [nucleus] (dashed line)
- (PTGS2, NOS2) leads to Angiogenesis [nucleus] (dashed line)
- CCND1 [nucleus] leads to Proliferation [nucleus] (dashed line)
- DNA damage [nucleus] leads to TP53 [nucleus]
- TP53 [nucleus] -> (CDKN1A, BAX, DDB2, POLK, BAK1, GADD45G, GADD45A, GADD45B) (transcription/translation)
- (CDKN1A, BAX, DDB2, POLK, BAK1, GADD45G, GADD45A, GADD45B) leads to Uncontrolled proliferation Increased survival Genomic instability [nucleus] (dashed line)
- CCNE1:CCNE2:CDK2 complex leads to RB1 {P at Ser249} [nucleus]

Members (91): RXRA, CKS1B, MYC, CASP8, FHIT, BID, RARB, RXRG, TP53, CDKN1A, DDB2, POLK, BAK1, GADD45G, GADD45A, GADD45B, BCL2, CYCS, APAF1, CASP3, CASP9, CCNE1, CCNE2, CDK2, CDK6, RB1, CCND1, E2F1, E2F2, E2F3, SKP1, CDKN1C, CDKN1B, CKS2, MAX, ZBTB17, LAMA1, COL4A4, LAMA2, LAMA5, LAMB1, LAMC3, LAMB2, LAMA3, COL4A2, LAMA4, LAMB3, COL4A5, COL4A6, LAMC1, FN1, LAMC2, COL4A1, COL4A3, LAMB4, ITGB1, ITGA6, ITGA2, ITGA2B, ITGA3, ITGAV, PIK3R1, PTK2, PIK3R3, PTEN, AKT2, PIK3R2, PIK3CA, AKT1, PIK3CB, AKT3, PIK3CD, IKBKG, IKBKB, CHUK, NFKB1, RELA, NFKBIA, NFKBIB, BIRC3, BIRC7, BIRC8, BCL2L1, TRAF2, TRAF3, TRAF4, TRAF5, TRAF6, TRAF1, PTGS2, NOS2

Compounds: Rimiducid (Wikidata Q27279658), Venetoclax (CHEBI:133021), Retinoic acid (CHEBI:6067), PIP3 (HMDB0004249), Oblimersen (Wikidata Q7075165), Obatoclax (Wikidata Q7074645)

Linked pathways: Cell cycle; p53 signaling pathway; Ubiquitin-mediated proteolysis
Notes on components:
- CCNE1: CCNE1; cyclin E
- CCNE2: CCNE2; cyclin E
- CDK2: CDK2; cyclin-dependent kinase 2 [EC:2.7.1.-]
- CDK6: CDK6; cyclin-dependent kinase 6 [EC:2.7.1.-]
- CDK4: CDK4; cyclin-dependent kinase 4 [EC:2.7.1.-]
- CCND1: CCND3; cyclin D3
- E2F1: E2F1; E2F transcription factor 1
- E2F2: E2F2; E2F transcription factor 2
- E2F3: E2F3; E2F transcription factor 3
- CDKN1C: CDKN1A; cyclin-dependent kinase inhibitor 1A (p21 Cip1)
- CDKN1B: CDKN1A; cyclin-dependent kinase inhibitor 1A (p21 Cip1)
- PTK2: PTK2; PTK2 protein tyrosine kinase 2 [EC:2.7.1.112
References:
- KEGG small cell lung cancer https://www.kegg.jp/dbget-bin/www_bget?pathway+map05222. KEGG Pathway map05222
- Hornbeck PV et al. (2015) PhosphoSitePlus, 2014: mutations, PTMs and recalibrations. Nucleic Acids Res. PMID 25514926
- Deng WG et al. (2007) Induction of apoptosis by tumor suppressor FHIT via death receptor signaling pathway in human lung cancer cells. Biochem Biophys Res Commun. PMID 17328863